XMP biosynthesis via salvage pathway in Desulfoscipio geothermicus DSM 3669

Class: Purine metabolism. Proteins placed by automatic annotation (unreviewed entries).

Sub-pathway: XMP from xanthine
Step 1 of 1: xanthine phosphoribosyltransferase (EC 2.4.2.22). Genes: xpt (SAMN05660706_12040, A0A1I6DXH1)
  XMP + diphosphate = xanthine + 5-phospho-alpha-D-ribose 1-diphosphate [RHEA:10800]
